A KEGG organism pathway
Organism: Marinobacterium iners (Prokaryotes > Bacteria > other Gammaproteobacteria > Marinobacterium)
The steps and any description are KEGG's general ones. This genome's genes are matched to them by orthology.

Genes
- mutS (CFI10_15865): DNA mismatch repair protein MutS [K03555]
- CFI10_14290: DNA mismatch repair protein MutL [K03572]
- CFI10_00590: DNA helicase II [K03657; EC 5.6.2.4]
- CFI10_04155: hypothetical protein [K03657; EC 5.6.2.4]
- CFI10_06675: exodeoxyribonuclease I [K01141; EC 3.1.11.1]
- CFI10_05620: exodeoxyribonuclease VII large subunit [K03601; EC 3.1.11.6]
- CFI10_16295: exodeoxyribonuclease VII small subunit [K03602; EC 3.1.11.6]
- recJ (CFI10_02010): single-stranded-DNA-specific exonuclease RecJ [K07462; EC 3.1.-.-]
- CFI10_01365: single-stranded DNA-binding protein [K03111]
- CFI10_04190: single-stranded DNA-binding protein [K03111]
- CFI10_15930: DNA polymerase III subunit alpha [K02337; EC 2.7.7.7]
- CFI10_00010: DNA polymerase III subunit beta [K02338; EC 2.7.7.7]
- CFI10_13300: DNA polymerase III subunit gamma/tau [K02343; EC 2.7.7.7]
- CFI10_16225: DNA polymerase III subunit delta [K02340; EC 2.7.7.7]
- holB (CFI10_09675): DNA polymerase III subunit delta' [K02341; EC 2.7.7.7]
- CFI10_02735: DNA polymerase III subunit epsilon [K02342; EC 2.7.7.7]
- CFI10_07790: DNA polymerase III subunit epsilon [K02342; EC 2.7.7.7]
- CFI10_08635: DNA polymerase III subunit epsilon [K02342; EC 2.7.7.7]
- CFI10_16110: DNA polymerase III subunit epsilon [K02342; EC 2.7.7.7]
- CFI10_14425: DNA polymerase III subunit chi [K02339; EC 2.7.7.7]
- CFI10_02940: DNA ligase (NAD(+)) LigA [K01972; EC 6.5.1.2]

Name of this pathway: Mismatch repair - Marinobacterium iners
KEGG pathway mgeo03430
Class: Genetic Information Processing > Replication and repair
